Sodalis sp. C49 Strides
=======================

Carbohydrate-active enzymes of this genome, by CAZy family (locus or protein name [GenBank protein]).
Taxonomy ID: 3228929
Lineage: cellular organisms; Bacteria; Pseudomonadati; Pseudomonadota; Gammaproteobacteria; Enterobacterales; Bruguierivoracaceae; Sodalis; unclassified Sodalis (in: enterobacteria)
Glycoside Hydrolases (GH) in 50 proteins; GlycosylTransferases (GT) in 52 proteins; Carbohydrate Esterases (CE) in 4 proteins; Auxiliary Activitys (AA) in 5 proteins; Carbohydrate-Binding Modules (CBM) in 14 proteins

GH1 (5): ABUK12_07960 [XMP11206.1]; ABUK12_21190 [XMP09052.1]; ABUK12_01710 [XMP10066.1]; ABUK12_20440 [XMP08915.1]; ABUK12_16555 [XMP08221.1]
GH1+GT4 (1): ABUK12_10830 [XMP11720.1]
GH2 (1): ABUK12_23115 [XMP09411.1]
GH3 (2): ABUK12_07770 (NagZ) [XMP11171.1]; ABUK12_09090 (BglX) [XMP11409.1]
GH8 (1): ABUK12_17345 [XMP08366.1]
GH13 (5): ABUK12_07160 (AmyA) [XMP11057.1]; ABUK12_04115 (TreY) [XMP10502.1]; ABUK12_18550 [XMP12184.1]; ABUK12_14625 [XMP07880.1]; ABUK12_13970 [XMP07757.1]
GH15 (2): ABUK12_14455 [XMP07849.1]; ABUK12_13460 [XMP07667.1]
GH19 (2): ABUK12_23920 [XMP09552.1]; ABUK12_08235 [XMP11255.1]
GH23 (5): ABUK12_20585 (MltC) [XMP08940.1]; ABUK12_20290 [XMP08885.1]; ABUK12_13025 (IagB) [XMP07586.1]; ABUK12_22965 (MltF) [XMP09381.1]; ABUK12_12120 (SltY) [XMP12104.1]
GH23+CBM50+CBM50 (1): ABUK12_11005 (MltD) [XMP11751.1]
GH31 (2): ABUK12_13965 [XMP07756.1]; ABUK12_02105 [XMP10139.1]
GH37 (2): ABUK12_22060 (TreA) [XMP09213.1]; ABUK12_01880 (TreA) [XMP10097.1]
GH42 (1): ABUK12_06825 [XMP10995.1]
GH43 (1): ABUK12_11650 [XMP11857.1]
GH43+CBM91 (1): ABUK12_06615 [XMP10953.1]
GH73 (1): ABUK12_05875 (FlgJ) [XMP10824.1]
GH77 (2): ABUK12_13875 (MalQ) [XMP07741.1]; ABUK12_18480 (MalQ) [XMP08561.1]
GH88 (1): ABUK12_06655 [XMP10961.1]
GH102 (1): ABUK12_21335 (MltA) [XMP09079.1]
GH103 (1): ABUK12_07240 (MltB) [XMP11071.1]
GH105 (1): ABUK12_13315 [XMP07638.1]
GH127 (1): ABUK12_22655 [XMP09329.1]
GH176 (1): ABUK12_02515 [XMP10218.1]
GH186 (2): ABUK12_07950 [XMP11204.1]; ABUK12_13390 [XMP07653.1]
GHnc (1): ABUK12_02915 [XMP10281.1]
GT2 (13): ABUK12_20210 (ArnC) [XMP08870.1]; ABUK12_15735 [XMP08080.1]; ABUK12_18180 (BcsA) [XMP08506.1]; ABUK12_16595 [XMP08229.1]; ABUK12_03570 [XMP10402.1]; ABUK12_17365 (BcsA) [XMP08370.1]; ABUK12_07945 (MdoH) [XMP11203.1]; ABUK12_02220 [XMP10159.1]; ABUK12_10025 [XMP11572.1]; ABUK12_25055 [XMP09759.1]; ABUK12_16505 [XMP08211.1]; ABUK12_15755 [XMP08083.1]; ABUK12_16605 [XMP08231.1]
GT4 (9): ABUK12_00090 [XMP09778.1]; ABUK12_00085 [XMP09777.1]; ABUK12_15745 [XMP12138.1]; ABUK12_02520 [XMP10219.1]; ABUK12_15695 [XMP12137.1]; ABUK12_02215 [XMP10158.1]; ABUK12_16590 [XMP08228.1]; ABUK12_25060 [XMP09760.1]; ABUK12_25065 (fragment) [XMP09761.1]
GT4+GT4 (1): ABUK12_00110 [XMP09782.1]
GT5 (1): ABUK12_18445 (GlgA) [XMP08555.1]
GT8 (2): ABUK12_07400 [XMP11102.1]; ABUK12_15725 [XMP08078.1]
GT9 (4): ABUK12_13560 [XMP07684.1]; ABUK12_15740 (RfaQ) [XMP08081.1]; ABUK12_15710 (RfaF) [XMP08075.1]; ABUK12_15715 (RfaC) [XMP08076.1]
GT19 (1): ABUK12_21515 (LpxB) [XMP09114.1]
GT20 (1): ABUK12_06010 (OtsA) [XMP10846.1]
GT26 (1): ABUK12_18090 (WecG) [XMP08495.1]
GT28 (1): ABUK12_11750 (MurG) [XMP11875.1]
GT30 (1): ABUK12_15750 (WaaA) [XMP08082.1]
GT35 (2): ABUK12_18475 (MalP) [XMP08560.1]; ABUK12_18450 (GlgP) [XMP08556.1]
GT51 (4): ABUK12_19595 (MtgA) [XMP08760.1]; ABUK12_18615 (MrcA) [XMP08586.1]; ABUK12_11505 (MrcB) [XMP11834.1]; ABUK12_00915 (PbpC) [XMP09926.1]
GT56 (1): ABUK12_18080 [XMP08493.1]
GT81 (1): ABUK12_06045 [XMP10853.1]
GT83 (1): ABUK12_20225 (ArnT) [XMP08872.1]
GT84+GH189+GH94 (1): ABUK12_05660 [XMP10785.1]
GT119 (2): ABUK12_11755 (FtsW) [XMP11876.1]; ABUK12_09855 (MrdB) [XMP11542.1]
GT120 (1): ABUK12_18085 (WzyE) [XMP08494.1]
GT121 (1): ABUK12_15730 [XMP08079.1]
GT136 (1): ABUK12_10020 [XMP11571.1]
GTnc (1): ABUK12_00005 [XMP09762.1]
CE4 (1): ABUK12_10970 (PuuE) [XMP11746.1]
CE9 (2): ABUK12_22105 [XMP09222.1]; ABUK12_09700 (NagA) [XMP11518.1]
CE11 (1): ABUK12_11725 (LpxC) [XMP11870.1]
AA10 (5): ABUK12_11360 [XMP11808.1]; ABUK12_11355 [XMP11807.1]; ABUK12_11350 [XMP11806.1]; ABUK12_11370 [XMP11810.1]; ABUK12_11365 [XMP11809.1]
CBM12 (4): ABUK12_03950 [XMP10471.1]; ABUK12_03970 (fragment) [XMP10474.1]; ABUK12_03980 [XMP10476.1]; ABUK12_03975 [XMP10475.1]
CBM48+GH13 (4): ABUK12_04120 (TreZ) [XMP10503.1]; ABUK12_21820 (GlgX) [XMP09168.1]; ABUK12_18430 (GlgB) [XMP08552.1]; ABUK12_18435 (GlgX) [XMP08553.1]
CBM50 (3): ABUK12_11225 (NlpD) [XMP12085.1]; ABUK12_05790 (LysM) [XMP10808.1]; ABUK12_05550 (MepM) [XMP10764.1]
CBM50+CBM50 (1): ABUK12_12580 (AmiB) [XMP07505.1]